# Homologous recombination - Antarctobacter heliothermus
KEGG pathway aht03440
Organism: Antarctobacter heliothermus (Prokaryotes > Bacteria > Alphaproteobacteria > Antarctobacter)
Projected from a reference pathway through KEGG orthologs, so not all of it need apply to this organism.
Class: Genetic Information Processing > Replication and repair

Homologous recombination (HR) is essential for the accurate repair of DNA double-strand breaks (DSBs), potentially lethal lesions. HR takes place in the late S-G2 phase of the cell cycle and involves the generation of a single-stranded region of DNA, followed by strand invasion, formation of a Holliday junction, DNA synthesis using the intact strand as a template, branch migration and resolution. It is investigated that RecA/Rad51 family proteins play a central role. The breast cancer susceptibility protein Brca2 and the RecQ helicase BLM (Bloom syndrome mutated) are tumor suppressors that maintain genome integrity, at least in part, through HR.

Genes:
- recJ (ANTHELSMS3_02633): single-stranded-DNA-specific exonuclease RecJ [K07462; EC 3.1.-.-]
- ssb (ANTHELSMS3_03628): single-stranded DNA-binding protein [K03111]
- recF (ANTHELSMS3_01084): DNA replication and repair protein RecF [K03629]
- ANTHELSMS3_00082: DNA repair protein RecO [K03584]
- recR (ANTHELSMS3_00359): recombination protein RecR [K06187]
- recA (ANTHELSMS3_03555): DNA recombination/repair protein RecA [K03553]
- polA (ANTHELSMS3_00814): DNA polymerase I [K02335; EC 2.7.7.7]
- ruvA (ANTHELSMS3_01600): Holliday junction ATP-dependent DNA helicase RuvA [K03550]
- ruvB (ANTHELSMS3_01602): Holliday junction ATP-dependent DNA helicase RuvB [K03551; EC 5.6.2.4]
- ruvC (ANTHELSMS3_01599): crossover junction endodeoxyribonuclease RuvC [K01159; EC 3.1.21.10]
- recG (ANTHELSMS3_03299): ATP-dependent DNA helicase RecG [K03655; EC 5.6.2.4]
- ANTHELSMS3_00234: error-prone DNA polymerase [K02337; EC 2.7.7.7]
- dnaN (ANTHELSMS3_01083): DNA polymerase III subunit beta [K02338; EC 2.7.7.7]
- ANTHELSMS3_00096: DNA polymerase III subunit delta [K02340; EC 2.7.7.7]
- ANTHELSMS3_04186: DNA polymerase III subunit gamma/tau [K02341; EC 2.7.7.7]
- polC (ANTHELSMS3_02516): DNA polymerase III PolC-type [K02342; EC 2.7.7.7]
- dnaQ (ANTHELSMS3_01035): DNA polymerase III subunit epsilon [K02342; EC 2.7.7.7]
- ANTHELSMS3_03008: DNA polymerase III subunit chi [K02339; EC 2.7.7.7]
- priA (ANTHELSMS3_01965): primosomal protein N' [K04066; EC 5.6.2.4]
